3-deoxy-D-manno-octulosonate biosynthesis in Psychrobacter pasteurii

Class: Carbohydrate biosynthesis. Proteins placed by automatic annotation (unreviewed entries).

Sub-pathway: 3-deoxy-D-manno-octulosonate from D-ribulose 5-phosphate
Step 2 of 3: 3-deoxy-8-phosphooctulonate synthase (EC 2.5.1.55). Genes: kdsA (A1019T_00447, A0A1R4EDA7)
  D-arabinose 5-phosphate + phosphoenolpyruvate + H2O = 3-deoxy-alpha-D-manno-2-octulosonate-8-phosphate + phosphate [RHEA:14053]
